Organism: Trochodendron aralioides
Source: MapMan bin assignment (PLAZA 5.0)

Deadenylase component (5):
TAR633G1467, TAR633G0615, TAR369G0345, TAR625G1237, TAR623G1269

Deadenylase component CAF1 (14):
TAR369G0278, TAR369G0341, TAR371G0505, TAR387G0001, TAR528G0001, TAR528G0003, TAR623G0809, TAR633G0721, TAR633G1444, TAR633G1980, TAR633G2014, TAR633G2308, TAR633G2586, TAR636G2653

Scaffold component NOT1 (3):
TAR629G1646, TAR374G0935, TAR375G0686

Component NOT2 (4):
TAR369G0172, TAR374G0758, TAR375G0436, TAR629G2017

Component NOT3/5 (2):
TAR369G0048, TAR623G0379

Component NOT4 (5):
TAR369G0440, TAR623G0850, TAR623G1444, TAR633G1817, TAR636G0263

MapMan bin: RNA processing > RNA surveillance > mRNA deadenylation-dependent decay > mRNA deadenylation > CCR4-NOT complex
Identifier: 16.4.2.1.2
Parent bin: RNA processing > RNA surveillance > mRNA deadenylation-dependent decay > mRNA deadenylation
Child terms with annotated genes: RNA processing > RNA surveillance > mRNA deadenylation-dependent decay > mRNA deadenylation > CCR4-NOT complex > deadenylase component CCR4 (5); RNA processing > RNA surveillance > mRNA deadenylation-dependent decay > mRNA deadenylation > CCR4-NOT complex > deadenylase component CAF1 (14); RNA processing > RNA surveillance > mRNA deadenylation-dependent decay > mRNA deadenylation > CCR4-NOT complex > scaffold component NOT1 (3); RNA processing > RNA surveillance > mRNA deadenylation-dependent decay > mRNA deadenylation > CCR4-NOT complex > component NOT2 (4); RNA processing > RNA surveillance > mRNA deadenylation-dependent decay > mRNA deadenylation > CCR4-NOT complex > component NOT3/5 (2); RNA processing > RNA surveillance > mRNA deadenylation-dependent decay > mRNA deadenylation > CCR4-NOT complex > component NOT4 (5)
